Organism: Gossypium hirsutum
Source: MapMan bin assignment (PLAZA 5.0)

Genes assigned to this bin (20):
Gohir.A02G039700, Gohir.A02G084800, Gohir.A05G031700, Gohir.A05G040400, Gohir.A05G202900, Gohir.A06G018800, Gohir.A08G191300, Gohir.A09G229500, Gohir.A10G110700, Gohir.A11G131700, Gohir.D02G045900, Gohir.D02G105100, Gohir.D05G033100, Gohir.D05G041900, Gohir.D05G206100, Gohir.D06G017200, Gohir.D08G209200, Gohir.D09G230500, Gohir.D10G156300, Gohir.D11G137600

MapMan bin: Multi-process regulation > RAM (Regulation of Ace2 and Morphogenesis) signalling > protein kinase component (NDR)
Identifier: 27.12.1
Parent bin: Multi-process regulation > RAM (Regulation of Ace2 and Morphogenesis) signalling
